L-threonine degradation via oxydo-reductase pathway in Sphingobacterium olei

Class: Amino-acid degradation. Proteins placed by automatic annotation (unreviewed entries).

Sub-pathway: glycine from L-threonine
Step 2 of 2: glycine C-acetyltransferase (EC 2.3.1.29). Genes: kbl (FAZ15_13290, A0A4U0NYH3)
  glycine + acetyl-CoA = (2S)-2-amino-3-oxobutanoate + CoA [RHEA:20736]
